RNA processing > organelle machinery > pre-mRNA splicing > plastidial RNA splicing > splicing factor (OTP51)
Panicum hallii, MapMan bin assignment (PLAZA 5.0)

Identifier: 16.11.4.1.4
Parent bin: RNA processing > organelle machinery > pre-mRNA splicing > plastidial RNA splicing

Genes assigned to this bin (1):
- Pahal.1G361600
